One subsystem of 1795827.3 (emmamglass/ProbioticsAndWomensHealth), a genome-scale metabolic model of Eikenella longinqua: 3 reactions and 5 genes.
The model file names no subsystems; reactions are grouped by the subsystem or pathway that their identifiers have in BiGG, VMH, KEGG or MetaCyc, so a group may be only a fragment of its pathway.
Gene identifiers with a prefix, such as lagg:B0E33_10030, appear to be sequence matches in KEGG and can belong to other species.

reaction | equation | compartment | EC | gene rule | PMID
Acrylamidase | Acrylamide + H2O => Acrylate + NH3 | cytosol | 3.5.1.4 | lagg:B0E33_10030 or ecor:SAMEA4412678_1114 or vei:Veis_0353 | -
NIT2 (NITRILASE 2) | NH3 + PACT => Benzyl cyanide + 2 H2O + H+ | cytosol | 3.5.5.1 | dar:Daro_3329 | -
rxn03704 | 3-Vinylcatechol + O2 => 2-Hydroxy-6-oxoocta-2,4,7-trienoate + H+ | cytosol | 1.13.11.2 | fam:OYT1_ch0909 | -

Genes: lagg:B0E33_10030, ecor:SAMEA4412678_1114, vei:Veis_0353, dar:Daro_3329, fam:OYT1_ch0909

Subsystem: Styrene degradation